Organism: Amborella trichopoda
Source: PlantRegMap (part 2 of 2)
Method: promoter scan with the factor's binding motif, no further support

Genes with the motif in their promoter, continued:
evm_27.TU.AmTr_v1.0_scaffold00049.61, evm_27.TU.AmTr_v1.0_scaffold00050.38, evm_27.TU.AmTr_v1.0_scaffold00050.69, evm_27.TU.AmTr_v1.0_scaffold00050.84, evm_27.TU.AmTr_v1.0_scaffold00050.88, evm_27.TU.AmTr_v1.0_scaffold00051.101, evm_27.TU.AmTr_v1.0_scaffold00051.103, evm_27.TU.AmTr_v1.0_scaffold00051.16, evm_27.TU.AmTr_v1.0_scaffold00051.21, evm_27.TU.AmTr_v1.0_scaffold00051.22, evm_27.TU.AmTr_v1.0_scaffold00051.31, evm_27.TU.AmTr_v1.0_scaffold00051.52, evm_27.TU.AmTr_v1.0_scaffold00051.76, evm_27.TU.AmTr_v1.0_scaffold00051.82, evm_27.TU.AmTr_v1.0_scaffold00052.100, evm_27.TU.AmTr_v1.0_scaffold00052.109, evm_27.TU.AmTr_v1.0_scaffold00052.110, evm_27.TU.AmTr_v1.0_scaffold00052.112, evm_27.TU.AmTr_v1.0_scaffold00052.115, evm_27.TU.AmTr_v1.0_scaffold00052.12, evm_27.TU.AmTr_v1.0_scaffold00052.32, evm_27.TU.AmTr_v1.0_scaffold00052.40, evm_27.TU.AmTr_v1.0_scaffold00052.6, evm_27.TU.AmTr_v1.0_scaffold00052.79, evm_27.TU.AmTr_v1.0_scaffold00052.95,
evm_27.TU.AmTr_v1.0_scaffold00052.96, evm_27.TU.AmTr_v1.0_scaffold00053.111, evm_27.TU.AmTr_v1.0_scaffold00053.144, evm_27.TU.AmTr_v1.0_scaffold00053.170, evm_27.TU.AmTr_v1.0_scaffold00053.25, evm_27.TU.AmTr_v1.0_scaffold00053.32, evm_27.TU.AmTr_v1.0_scaffold00053.44, evm_27.TU.AmTr_v1.0_scaffold00053.46, evm_27.TU.AmTr_v1.0_scaffold00053.59, evm_27.TU.AmTr_v1.0_scaffold00053.96, evm_27.TU.AmTr_v1.0_scaffold00053.97, evm_27.TU.AmTr_v1.0_scaffold00053.98, evm_27.TU.AmTr_v1.0_scaffold00054.31, evm_27.TU.AmTr_v1.0_scaffold00054.34, evm_27.TU.AmTr_v1.0_scaffold00054.37, evm_27.TU.AmTr_v1.0_scaffold00054.63, evm_27.TU.AmTr_v1.0_scaffold00054.75, evm_27.TU.AmTr_v1.0_scaffold00055.103, evm_27.TU.AmTr_v1.0_scaffold00055.104, evm_27.TU.AmTr_v1.0_scaffold00055.143, evm_27.TU.AmTr_v1.0_scaffold00055.165, evm_27.TU.AmTr_v1.0_scaffold00055.17, evm_27.TU.AmTr_v1.0_scaffold00055.25, evm_27.TU.AmTr_v1.0_scaffold00055.47, evm_27.TU.AmTr_v1.0_scaffold00055.64,
evm_27.TU.AmTr_v1.0_scaffold00055.68, evm_27.TU.AmTr_v1.0_scaffold00055.98, evm_27.TU.AmTr_v1.0_scaffold00056.125, evm_27.TU.AmTr_v1.0_scaffold00056.133, evm_27.TU.AmTr_v1.0_scaffold00056.146, evm_27.TU.AmTr_v1.0_scaffold00056.21, evm_27.TU.AmTr_v1.0_scaffold00056.211, evm_27.TU.AmTr_v1.0_scaffold00056.66, evm_27.TU.AmTr_v1.0_scaffold00056.79, evm_27.TU.AmTr_v1.0_scaffold00057.10, evm_27.TU.AmTr_v1.0_scaffold00057.110, evm_27.TU.AmTr_v1.0_scaffold00057.169, evm_27.TU.AmTr_v1.0_scaffold00057.172, evm_27.TU.AmTr_v1.0_scaffold00057.196, evm_27.TU.AmTr_v1.0_scaffold00057.212, evm_27.TU.AmTr_v1.0_scaffold00057.264, evm_27.TU.AmTr_v1.0_scaffold00057.274, evm_27.TU.AmTr_v1.0_scaffold00057.281, evm_27.TU.AmTr_v1.0_scaffold00058.118, evm_27.TU.AmTr_v1.0_scaffold00058.125, evm_27.TU.AmTr_v1.0_scaffold00058.145, evm_27.TU.AmTr_v1.0_scaffold00058.181, evm_27.TU.AmTr_v1.0_scaffold00058.25, evm_27.TU.AmTr_v1.0_scaffold00058.3, evm_27.TU.AmTr_v1.0_scaffold00059.100,
evm_27.TU.AmTr_v1.0_scaffold00059.130, evm_27.TU.AmTr_v1.0_scaffold00059.172, evm_27.TU.AmTr_v1.0_scaffold00059.252, evm_27.TU.AmTr_v1.0_scaffold00059.258, evm_27.TU.AmTr_v1.0_scaffold00059.261, evm_27.TU.AmTr_v1.0_scaffold00059.39, evm_27.TU.AmTr_v1.0_scaffold00060.109, evm_27.TU.AmTr_v1.0_scaffold00060.61, evm_27.TU.AmTr_v1.0_scaffold00060.69, evm_27.TU.AmTr_v1.0_scaffold00060.74, evm_27.TU.AmTr_v1.0_scaffold00060.93, evm_27.TU.AmTr_v1.0_scaffold00062.118, evm_27.TU.AmTr_v1.0_scaffold00062.120, evm_27.TU.AmTr_v1.0_scaffold00062.125, evm_27.TU.AmTr_v1.0_scaffold00062.13, evm_27.TU.AmTr_v1.0_scaffold00062.15, evm_27.TU.AmTr_v1.0_scaffold00062.151, evm_27.TU.AmTr_v1.0_scaffold00062.152, evm_27.TU.AmTr_v1.0_scaffold00062.212, evm_27.TU.AmTr_v1.0_scaffold00062.220, evm_27.TU.AmTr_v1.0_scaffold00062.237, evm_27.TU.AmTr_v1.0_scaffold00062.61, evm_27.TU.AmTr_v1.0_scaffold00063.2, evm_27.TU.AmTr_v1.0_scaffold00063.47, evm_27.TU.AmTr_v1.0_scaffold00063.60,
evm_27.TU.AmTr_v1.0_scaffold00063.78, evm_27.TU.AmTr_v1.0_scaffold00063.85, evm_27.TU.AmTr_v1.0_scaffold00063.86, evm_27.TU.AmTr_v1.0_scaffold00063.88, evm_27.TU.AmTr_v1.0_scaffold00064.24, evm_27.TU.AmTr_v1.0_scaffold00064.36, evm_27.TU.AmTr_v1.0_scaffold00064.52, evm_27.TU.AmTr_v1.0_scaffold00064.65, evm_27.TU.AmTr_v1.0_scaffold00065.12, evm_27.TU.AmTr_v1.0_scaffold00065.40, evm_27.TU.AmTr_v1.0_scaffold00065.61, evm_27.TU.AmTr_v1.0_scaffold00065.71, evm_27.TU.AmTr_v1.0_scaffold00066.242, evm_27.TU.AmTr_v1.0_scaffold00066.246, evm_27.TU.AmTr_v1.0_scaffold00066.40, evm_27.TU.AmTr_v1.0_scaffold00066.55, evm_27.TU.AmTr_v1.0_scaffold00067.115, evm_27.TU.AmTr_v1.0_scaffold00067.25, evm_27.TU.AmTr_v1.0_scaffold00067.71, evm_27.TU.AmTr_v1.0_scaffold00067.93, evm_27.TU.AmTr_v1.0_scaffold00068.131, evm_27.TU.AmTr_v1.0_scaffold00068.146, evm_27.TU.AmTr_v1.0_scaffold00068.164, evm_27.TU.AmTr_v1.0_scaffold00068.185, evm_27.TU.AmTr_v1.0_scaffold00068.70,
evm_27.TU.AmTr_v1.0_scaffold00068.95, evm_27.TU.AmTr_v1.0_scaffold00069.143, evm_27.TU.AmTr_v1.0_scaffold00069.147, evm_27.TU.AmTr_v1.0_scaffold00069.157, evm_27.TU.AmTr_v1.0_scaffold00069.181, evm_27.TU.AmTr_v1.0_scaffold00069.19, evm_27.TU.AmTr_v1.0_scaffold00069.26, evm_27.TU.AmTr_v1.0_scaffold00069.38, evm_27.TU.AmTr_v1.0_scaffold00069.70, evm_27.TU.AmTr_v1.0_scaffold00070.13, evm_27.TU.AmTr_v1.0_scaffold00070.53, evm_27.TU.AmTr_v1.0_scaffold00070.93, evm_27.TU.AmTr_v1.0_scaffold00071.108, evm_27.TU.AmTr_v1.0_scaffold00071.162, evm_27.TU.AmTr_v1.0_scaffold00071.200, evm_27.TU.AmTr_v1.0_scaffold00071.38, evm_27.TU.AmTr_v1.0_scaffold00072.104, evm_27.TU.AmTr_v1.0_scaffold00072.123, evm_27.TU.AmTr_v1.0_scaffold00072.130, evm_27.TU.AmTr_v1.0_scaffold00072.2, evm_27.TU.AmTr_v1.0_scaffold00072.62, evm_27.TU.AmTr_v1.0_scaffold00073.2, evm_27.TU.AmTr_v1.0_scaffold00073.23, evm_27.TU.AmTr_v1.0_scaffold00073.28, evm_27.TU.AmTr_v1.0_scaffold00073.66,
evm_27.TU.AmTr_v1.0_scaffold00073.9, evm_27.TU.AmTr_v1.0_scaffold00074.13, evm_27.TU.AmTr_v1.0_scaffold00074.40, evm_27.TU.AmTr_v1.0_scaffold00075.4, evm_27.TU.AmTr_v1.0_scaffold00076.15, evm_27.TU.AmTr_v1.0_scaffold00076.43, evm_27.TU.AmTr_v1.0_scaffold00076.76, evm_27.TU.AmTr_v1.0_scaffold00077.11, evm_27.TU.AmTr_v1.0_scaffold00077.114, evm_27.TU.AmTr_v1.0_scaffold00077.228, evm_27.TU.AmTr_v1.0_scaffold00077.235, evm_27.TU.AmTr_v1.0_scaffold00077.39, evm_27.TU.AmTr_v1.0_scaffold00077.48, evm_27.TU.AmTr_v1.0_scaffold00077.49, evm_27.TU.AmTr_v1.0_scaffold00077.63, evm_27.TU.AmTr_v1.0_scaffold00077.71, evm_27.TU.AmTr_v1.0_scaffold00077.74, evm_27.TU.AmTr_v1.0_scaffold00077.80, evm_27.TU.AmTr_v1.0_scaffold00078.126, evm_27.TU.AmTr_v1.0_scaffold00078.168, evm_27.TU.AmTr_v1.0_scaffold00078.191, evm_27.TU.AmTr_v1.0_scaffold00078.20, evm_27.TU.AmTr_v1.0_scaffold00078.9, evm_27.TU.AmTr_v1.0_scaffold00078.91, evm_27.TU.AmTr_v1.0_scaffold00079.112,
evm_27.TU.AmTr_v1.0_scaffold00079.99, evm_27.TU.AmTr_v1.0_scaffold00080.1, evm_27.TU.AmTr_v1.0_scaffold00080.27, evm_27.TU.AmTr_v1.0_scaffold00080.5, evm_27.TU.AmTr_v1.0_scaffold00080.92, evm_27.TU.AmTr_v1.0_scaffold00080.95, evm_27.TU.AmTr_v1.0_scaffold00081.16, evm_27.TU.AmTr_v1.0_scaffold00081.56, evm_27.TU.AmTr_v1.0_scaffold00081.71, evm_27.TU.AmTr_v1.0_scaffold00081.81, evm_27.TU.AmTr_v1.0_scaffold00082.31, evm_27.TU.AmTr_v1.0_scaffold00082.38, evm_27.TU.AmTr_v1.0_scaffold00082.6, evm_27.TU.AmTr_v1.0_scaffold00083.42, evm_27.TU.AmTr_v1.0_scaffold00084.18, evm_27.TU.AmTr_v1.0_scaffold00084.22, evm_27.TU.AmTr_v1.0_scaffold00084.46, evm_27.TU.AmTr_v1.0_scaffold00085.113, evm_27.TU.AmTr_v1.0_scaffold00085.24, evm_27.TU.AmTr_v1.0_scaffold00085.48, evm_27.TU.AmTr_v1.0_scaffold00085.87, evm_27.TU.AmTr_v1.0_scaffold00085.91, evm_27.TU.AmTr_v1.0_scaffold00086.29, evm_27.TU.AmTr_v1.0_scaffold00086.63, evm_27.TU.AmTr_v1.0_scaffold00086.68,
evm_27.TU.AmTr_v1.0_scaffold00087.39, evm_27.TU.AmTr_v1.0_scaffold00087.7, evm_27.TU.AmTr_v1.0_scaffold00088.33, evm_27.TU.AmTr_v1.0_scaffold00088.77, evm_27.TU.AmTr_v1.0_scaffold00089.101, evm_27.TU.AmTr_v1.0_scaffold00089.27, evm_27.TU.AmTr_v1.0_scaffold00089.93, evm_27.TU.AmTr_v1.0_scaffold00090.40, evm_27.TU.AmTr_v1.0_scaffold00090.62, evm_27.TU.AmTr_v1.0_scaffold00091.25, evm_27.TU.AmTr_v1.0_scaffold00091.31, evm_27.TU.AmTr_v1.0_scaffold00092.121, evm_27.TU.AmTr_v1.0_scaffold00092.135, evm_27.TU.AmTr_v1.0_scaffold00092.156, evm_27.TU.AmTr_v1.0_scaffold00093.11, evm_27.TU.AmTr_v1.0_scaffold00093.27, evm_27.TU.AmTr_v1.0_scaffold00093.29, evm_27.TU.AmTr_v1.0_scaffold00094.20, evm_27.TU.AmTr_v1.0_scaffold00095.51, evm_27.TU.AmTr_v1.0_scaffold00096.12, evm_27.TU.AmTr_v1.0_scaffold00096.47, evm_27.TU.AmTr_v1.0_scaffold00097.21, evm_27.TU.AmTr_v1.0_scaffold00097.22, evm_27.TU.AmTr_v1.0_scaffold00097.30, evm_27.TU.AmTr_v1.0_scaffold00098.13,
evm_27.TU.AmTr_v1.0_scaffold00098.26, evm_27.TU.AmTr_v1.0_scaffold00098.48, evm_27.TU.AmTr_v1.0_scaffold00098.8, evm_27.TU.AmTr_v1.0_scaffold00099.117, evm_27.TU.AmTr_v1.0_scaffold00099.126, evm_27.TU.AmTr_v1.0_scaffold00099.145, evm_27.TU.AmTr_v1.0_scaffold00099.53, evm_27.TU.AmTr_v1.0_scaffold00099.99, evm_27.TU.AmTr_v1.0_scaffold00100.16, evm_27.TU.AmTr_v1.0_scaffold00101.106, evm_27.TU.AmTr_v1.0_scaffold00101.110, evm_27.TU.AmTr_v1.0_scaffold00101.120, evm_27.TU.AmTr_v1.0_scaffold00101.79, evm_27.TU.AmTr_v1.0_scaffold00101.80, evm_27.TU.AmTr_v1.0_scaffold00101.93, evm_27.TU.AmTr_v1.0_scaffold00102.35, evm_27.TU.AmTr_v1.0_scaffold00102.52, evm_27.TU.AmTr_v1.0_scaffold00103.111, evm_27.TU.AmTr_v1.0_scaffold00103.18, evm_27.TU.AmTr_v1.0_scaffold00103.39, evm_27.TU.AmTr_v1.0_scaffold00103.82, evm_27.TU.AmTr_v1.0_scaffold00103.99, evm_27.TU.AmTr_v1.0_scaffold00104.13, evm_27.TU.AmTr_v1.0_scaffold00104.47, evm_27.TU.AmTr_v1.0_scaffold00105.22,
evm_27.TU.AmTr_v1.0_scaffold00105.40, evm_27.TU.AmTr_v1.0_scaffold00105.68, evm_27.TU.AmTr_v1.0_scaffold00106.111, evm_27.TU.AmTr_v1.0_scaffold00106.35, evm_27.TU.AmTr_v1.0_scaffold00106.36, evm_27.TU.AmTr_v1.0_scaffold00106.40, evm_27.TU.AmTr_v1.0_scaffold00106.41, evm_27.TU.AmTr_v1.0_scaffold00106.87, evm_27.TU.AmTr_v1.0_scaffold00106.88, evm_27.TU.AmTr_v1.0_scaffold00107.1, evm_27.TU.AmTr_v1.0_scaffold00107.4, evm_27.TU.AmTr_v1.0_scaffold00108.21, evm_27.TU.AmTr_v1.0_scaffold00108.23, evm_27.TU.AmTr_v1.0_scaffold00109.1, evm_27.TU.AmTr_v1.0_scaffold00109.112, evm_27.TU.AmTr_v1.0_scaffold00109.139, evm_27.TU.AmTr_v1.0_scaffold00109.158, evm_27.TU.AmTr_v1.0_scaffold00109.5, evm_27.TU.AmTr_v1.0_scaffold00109.7, evm_27.TU.AmTr_v1.0_scaffold00110.121, evm_27.TU.AmTr_v1.0_scaffold00110.7, evm_27.TU.AmTr_v1.0_scaffold00110.85, evm_27.TU.AmTr_v1.0_scaffold00111.103, evm_27.TU.AmTr_v1.0_scaffold00111.16, evm_27.TU.AmTr_v1.0_scaffold00111.32,
evm_27.TU.AmTr_v1.0_scaffold00111.34, evm_27.TU.AmTr_v1.0_scaffold00111.51, evm_27.TU.AmTr_v1.0_scaffold00111.86, evm_27.TU.AmTr_v1.0_scaffold00111.94, evm_27.TU.AmTr_v1.0_scaffold00112.18, evm_27.TU.AmTr_v1.0_scaffold00112.2, evm_27.TU.AmTr_v1.0_scaffold00112.3, evm_27.TU.AmTr_v1.0_scaffold00113.10, evm_27.TU.AmTr_v1.0_scaffold00113.9, evm_27.TU.AmTr_v1.0_scaffold00114.28, evm_27.TU.AmTr_v1.0_scaffold00116.5, evm_27.TU.AmTr_v1.0_scaffold00117.2, evm_27.TU.AmTr_v1.0_scaffold00117.7, evm_27.TU.AmTr_v1.0_scaffold00118.23, evm_27.TU.AmTr_v1.0_scaffold00118.26, evm_27.TU.AmTr_v1.0_scaffold00118.6, evm_27.TU.AmTr_v1.0_scaffold00119.113, evm_27.TU.AmTr_v1.0_scaffold00119.72, evm_27.TU.AmTr_v1.0_scaffold00119.98, evm_27.TU.AmTr_v1.0_scaffold00120.40, evm_27.TU.AmTr_v1.0_scaffold00120.41, evm_27.TU.AmTr_v1.0_scaffold00120.53, evm_27.TU.AmTr_v1.0_scaffold00121.17, evm_27.TU.AmTr_v1.0_scaffold00123.5, evm_27.TU.AmTr_v1.0_scaffold00124.28,
evm_27.TU.AmTr_v1.0_scaffold00125.4, evm_27.TU.AmTr_v1.0_scaffold00128.19, evm_27.TU.AmTr_v1.0_scaffold00128.28, evm_27.TU.AmTr_v1.0_scaffold00129.12, evm_27.TU.AmTr_v1.0_scaffold00129.69, evm_27.TU.AmTr_v1.0_scaffold00129.78, evm_27.TU.AmTr_v1.0_scaffold00129.85, evm_27.TU.AmTr_v1.0_scaffold00130.18, evm_27.TU.AmTr_v1.0_scaffold00130.2, evm_27.TU.AmTr_v1.0_scaffold00130.39, evm_27.TU.AmTr_v1.0_scaffold00130.69, evm_27.TU.AmTr_v1.0_scaffold00131.29, evm_27.TU.AmTr_v1.0_scaffold00131.46, evm_27.TU.AmTr_v1.0_scaffold00131.5, evm_27.TU.AmTr_v1.0_scaffold00132.8, evm_27.TU.AmTr_v1.0_scaffold00133.15, evm_27.TU.AmTr_v1.0_scaffold00133.24, evm_27.TU.AmTr_v1.0_scaffold00133.33, evm_27.TU.AmTr_v1.0_scaffold00133.49, evm_27.TU.AmTr_v1.0_scaffold00133.5, evm_27.TU.AmTr_v1.0_scaffold00133.57, evm_27.TU.AmTr_v1.0_scaffold00135.21, evm_27.TU.AmTr_v1.0_scaffold00135.68, evm_27.TU.AmTr_v1.0_scaffold00135.8, evm_27.TU.AmTr_v1.0_scaffold00136.14,
evm_27.TU.AmTr_v1.0_scaffold00136.2, evm_27.TU.AmTr_v1.0_scaffold00136.33, evm_27.TU.AmTr_v1.0_scaffold00136.62, evm_27.TU.AmTr_v1.0_scaffold00137.15, evm_27.TU.AmTr_v1.0_scaffold00138.12, evm_27.TU.AmTr_v1.0_scaffold00139.17, evm_27.TU.AmTr_v1.0_scaffold00140.11, evm_27.TU.AmTr_v1.0_scaffold00141.14, evm_27.TU.AmTr_v1.0_scaffold00141.21, evm_27.TU.AmTr_v1.0_scaffold00141.22, evm_27.TU.AmTr_v1.0_scaffold00142.12, evm_27.TU.AmTr_v1.0_scaffold00142.26, evm_27.TU.AmTr_v1.0_scaffold00142.46, evm_27.TU.AmTr_v1.0_scaffold00142.8, evm_27.TU.AmTr_v1.0_scaffold00144.31, evm_27.TU.AmTr_v1.0_scaffold00144.62, evm_27.TU.AmTr_v1.0_scaffold00145.6, evm_27.TU.AmTr_v1.0_scaffold00145.9, evm_27.TU.AmTr_v1.0_scaffold00146.10, evm_27.TU.AmTr_v1.0_scaffold00146.11, evm_27.TU.AmTr_v1.0_scaffold00146.37, evm_27.TU.AmTr_v1.0_scaffold00147.18, evm_27.TU.AmTr_v1.0_scaffold00147.3, evm_27.TU.AmTr_v1.0_scaffold00147.37, evm_27.TU.AmTr_v1.0_scaffold00147.62,
evm_27.TU.AmTr_v1.0_scaffold00148.20, evm_27.TU.AmTr_v1.0_scaffold00148.43, evm_27.TU.AmTr_v1.0_scaffold00148.60, evm_27.TU.AmTr_v1.0_scaffold00149.6, evm_27.TU.AmTr_v1.0_scaffold00150.9, evm_27.TU.AmTr_v1.0_scaffold00151.19, evm_27.TU.AmTr_v1.0_scaffold00151.30, evm_27.TU.AmTr_v1.0_scaffold00151.31, evm_27.TU.AmTr_v1.0_scaffold00151.32, evm_27.TU.AmTr_v1.0_scaffold00152.35, evm_27.TU.AmTr_v1.0_scaffold00153.58, evm_27.TU.AmTr_v1.0_scaffold00154.18, evm_27.TU.AmTr_v1.0_scaffold00154.56, evm_27.TU.AmTr_v1.0_scaffold00155.44, evm_27.TU.AmTr_v1.0_scaffold00156.18, evm_27.TU.AmTr_v1.0_scaffold00158.13, evm_27.TU.AmTr_v1.0_scaffold00158.4, evm_27.TU.AmTr_v1.0_scaffold00160.30, evm_27.TU.AmTr_v1.0_scaffold00161.1, evm_27.TU.AmTr_v1.0_scaffold00162.14, evm_27.TU.AmTr_v1.0_scaffold00163.31, evm_27.TU.AmTr_v1.0_scaffold00164.13, evm_27.TU.AmTr_v1.0_scaffold00165.15, evm_27.TU.AmTr_v1.0_scaffold00165.34, evm_27.TU.AmTr_v1.0_scaffold00165.41,
evm_27.TU.AmTr_v1.0_scaffold00166.2, evm_27.TU.AmTr_v1.0_scaffold00166.33, evm_27.TU.AmTr_v1.0_scaffold00166.38, evm_27.TU.AmTr_v1.0_scaffold00167.10, evm_27.TU.AmTr_v1.0_scaffold00167.12, evm_27.TU.AmTr_v1.0_scaffold00167.15, evm_27.TU.AmTr_v1.0_scaffold00167.22, evm_27.TU.AmTr_v1.0_scaffold00168.1, evm_27.TU.AmTr_v1.0_scaffold00168.24, evm_27.TU.AmTr_v1.0_scaffold00168.3, evm_27.TU.AmTr_v1.0_scaffold00169.24, evm_27.TU.AmTr_v1.0_scaffold00171.16, evm_27.TU.AmTr_v1.0_scaffold00171.23, evm_27.TU.AmTr_v1.0_scaffold00171.9, evm_27.TU.AmTr_v1.0_scaffold00172.4, evm_27.TU.AmTr_v1.0_scaffold00173.17, evm_27.TU.AmTr_v1.0_scaffold00174.16, evm_27.TU.AmTr_v1.0_scaffold00174.7, evm_27.TU.AmTr_v1.0_scaffold00175.16, evm_27.TU.AmTr_v1.0_scaffold00175.20, evm_27.TU.AmTr_v1.0_scaffold00176.22, evm_27.TU.AmTr_v1.0_scaffold00176.24, evm_27.TU.AmTr_v1.0_scaffold00178.9, evm_27.TU.AmTr_v1.0_scaffold00180.11, evm_27.TU.AmTr_v1.0_scaffold00180.14,
evm_27.TU.AmTr_v1.0_scaffold00181.14, evm_27.TU.AmTr_v1.0_scaffold00182.2, evm_27.TU.AmTr_v1.0_scaffold00183.28, evm_27.TU.AmTr_v1.0_scaffold00185.13, evm_27.TU.AmTr_v1.0_scaffold00197.11, evm_27.TU.AmTr_v1.0_scaffold00197.12, evm_27.TU.AmTr_v1.0_scaffold00197.17, evm_27.TU.AmTr_v1.0_scaffold00197.21, evm_27.TU.AmTr_v1.0_scaffold00197.4, evm_27.TU.AmTr_v1.0_scaffold00200.7, evm_27.TU.AmTr_v1.0_scaffold00201.6, evm_27.TU.AmTr_v1.0_scaffold00202.12, evm_27.TU.AmTr_v1.0_scaffold00202.5, evm_27.TU.AmTr_v1.0_scaffold00203.11, evm_27.TU.AmTr_v1.0_scaffold00203.13, evm_27.TU.AmTr_v1.0_scaffold00203.16, evm_27.TU.AmTr_v1.0_scaffold00206.7, evm_27.TU.AmTr_v1.0_scaffold00209.8, evm_27.TU.AmTr_v1.0_scaffold00217.4, evm_27.TU.AmTr_v1.0_scaffold00221.2, evm_27.TU.AmTr_v1.0_scaffold00221.5, evm_27.TU.AmTr_v1.0_scaffold00221.6, evm_27.TU.AmTr_v1.0_scaffold00225.3, evm_27.TU.AmTr_v1.0_scaffold00232.6, evm_27.TU.AmTr_v1.0_scaffold00235.10,
evm_27.TU.AmTr_v1.0_scaffold00239.3, evm_27.TU.AmTr_v1.0_scaffold00269.4, evm_27.TU.AmTr_v1.0_scaffold00339.4, evm_27.TU.AmTr_v1.0_scaffold00342.1, evm_27.TU.AmTr_v1.0_scaffold00350.3, evm_27.TU.AmTr_v1.0_scaffold00381.1, evm_27.TU.AmTr_v1.0_scaffold00389.4, evm_27.TU.AmTr_v1.0_scaffold00415.1, evm_27.TU.AmTr_v1.0_scaffold00433.1, evm_27.TU.AmTr_v1.0_scaffold00449.1, evm_27.TU.AmTr_v1.0_scaffold00534.1, evm_27.TU.AmTr_v1.0_scaffold00585.1, evm_27.TU.AmTr_v1.0_scaffold00705.1, evm_27.TU.AmTr_v1.0_scaffold00914.1, evm_27.TU.AmTr_v1.0_scaffold00963.2, evm_27.TU.AmTr_v1.0_scaffold01067.1, evm_27.TU.AmTr_v1.0_scaffold01134.1, evm_27.TU.AmTr_v1.0_scaffold01369.1, evm_27.TU.AmTr_v1.0_scaffold01908.1, evm_27.TU.AmTr_v1.0_scaffold01926.1, evm_27.TU.AmTr_v1.0_scaffold02000.1, evm_27.TU.AmTr_v1.0_scaffold02223.1, evm_27.TU.AmTr_v1.0_scaffold02715.1, evm_27.TU.AmTr_v1.0_scaffold02733.1, evm_27.TU.AmTr_v1.0_scaffold02740.1,
evm_27.TU.AmTr_v1.0_scaffold02958.1, evm_27.TU.AmTr_v1.0_scaffold03082.1, evm_27.TU.AmTr_v1.0_scaffold03113.1, evm_27.TU.AmTr_v1.0_scaffold03203.1, evm_27.TU.AmTr_v1.0_scaffold03224.1, evm_27.TU.AmTr_v1.0_scaffold03326.1, evm_27.TU.AmTr_v1.0_scaffold03380.1, evm_27.TU.AmTr_v1.0_scaffold03415.1, evm_27.TU.AmTr_v1.0_scaffold03588.1, evm_27.TU.AmTr_v1.0_scaffold03848.1, evm_27.TU.AmTr_v1.0_scaffold03990.1, evm_27.TU.AmTr_v1.0_scaffold04035.1, evm_27.TU.AmTr_v1.0_scaffold04035.2, evm_27.TU.AmTr_v1.0_scaffold04400.1, evm_27.TU.AmTr_v1.0_scaffold04427.1, evm_27.TU.AmTr_v1.0_scaffold04441.1, evm_27.TU.AmTr_v1.0_scaffold04866.1, evm_27.TU.AmTr_v1.0_scaffold05191.1

Regulon: evm_27.TU.AmTr_v1.0_scaffold00010.457 targets
